Organism: Lotus japonicus
Source: MapMan bin assignment (MapMan store resource 543)

BRCA1-BARD1 E3 ubiquitin ligase heterodimer (3):
lotjagi1g1v0705900, lotjagi6g1v0312100_lc, lotjagi3g1v0044400

BRCA1-A deubiquitination (3):
lotjagi1g1v0366100, lotjagi3g1v0011600, lotjagi3g1v0199600

Component BRCC45 (1):
lotjagi6g1v0275300

MapMan bin: DNA damage response > homologous recombination repair (HR) > BRCC regulatory holo-complex
Identifier: 14.3.1
Parent bin: DNA damage response > homologous recombination repair (HR)
Child terms with annotated genes: DNA damage response > homologous recombination repair (HR) > BRCC regulatory holo-complex > BRCA1-BARD1 E3 ubiquitin ligase heterodimer (3); DNA damage response > homologous recombination repair (HR) > BRCC regulatory holo-complex > BRCA1-A deubiquitination complex (3); DNA damage response > homologous recombination repair (HR) > BRCC regulatory holo-complex > component BRCC45 (1)
